Pathway: Fatty acid biosynthesis - Lawsonella clevelandensis
KEGG pathway cbq00061
Organism: Lawsonella clevelandensis (Prokaryotes > Bacteria > Actinomycetota > Lawsonella)
Derived from the reference map by orthology, which does not show that the pathway is active here.
Class: Metabolism > Lipid metabolism

## Reactions
- Acetyl-CoA <=> Malonyl-CoA. ATP + Acetyl-CoA + HCO3- <=> ADP + Orthophosphate + Malonyl-CoA (R00742, EC 6.4.1.2). Catalysed by acetyl-CoA/propionyl-CoA/long-chain acyl-CoA carboxylase, biotin carboxylase, biotin carboxyl carrier protein: AL705_06350.
- Hexadecanoic acid => Palmitoyl-CoA. ATP + Hexadecanoic acid + CoA <=> AMP + Palmitoyl-CoA + Diphosphate (R01280, EC 6.2.1.3). Catalysed by long-chain-fatty-acid---CoA ligase: AL705_08055.
- Long-chain fatty acid => Long-chain acyl-CoA. ATP + Long-chain fatty acid + CoA <=> AMP + Diphosphate + Long-chain acyl-CoA (R00390, EC 6.2.1.3). Catalysed by long-chain-fatty-acid---CoA ligase: AL705_08055.

## Other genes on the map
- AL705_07370: acyl carrier protein [K02078]

## Modules complete in this genome
- beta-Oxidation, acyl-CoA synthesis (M00086)
